A KEGG organism pathway
Organism: Mycobacterium paragordonae (Prokaryotes > Bacteria > Actinomycetota > Mycobacterium)
Derived from the reference map by orthology, which does not show that the pathway is active here.

## Genes
  C0J29_05440: DNA-directed RNA polymerase subunit beta [K03043; EC 2.7.7.6]
  C0J29_05445: DNA-directed RNA polymerase subunit beta' [K03046; EC 2.7.7.6]
  C0J29_06040: DNA-directed RNA polymerase subunit alpha [K03040; EC 2.7.7.6]
  C0J29_12535: DNA-directed RNA polymerase subunit omega [K03060; EC 2.7.7.6]

This pathway is RNA polymerase - Mycobacterium paragordonae.
KEGG pathway mpag03020
Class: Genetic Information Processing > Transcription
